# F511_35782 targets

Organism: Dorcoceras hygrometricum
Source: PlantRegMap
Method: promoter motif matches that lie in conserved elements or pass the FunTFBS conservation filter

Targets with a functional binding site (FunTFBS) (1):
F511_18373

Targets with a motif in a conserved element (30):
F511_41706, F511_15917, F511_38215, F511_03256, F511_03139, F511_27042, F511_19565, F511_39148, F511_21805, F511_00030, F511_06789, F511_01213, F511_10534, F511_07887, F511_23293, F511_07200, F511_08571, F511_20730, F511_07136, F511_14850, F511_13828, F511_05717, F511_03296, F511_17343, F511_14061,
F511_05584, F511_36372, F511_21628, F511_41950, F511_06000
